Monobactam biosynthesis - Thermococcus radiotolerans
KEGG pathway trl00261
Organism: Thermococcus radiotolerans (Prokaryotes > Archaea > Methanobacteriota > Thermococcus)
Genes are placed on KEGG's reference pathway by orthology. The organism may not use every step.
Class: Metabolism > Biosynthesis of other secondary metabolites

## Reactions
  Sulfate => Adenylyl sulfate. ATP + Sulfate <=> Diphosphate + Adenylyl sulfate (R00529, EC 2.7.7.4). Catalysed by sulfate adenylyltransferase: A3L10_09675.
  Pyruvate + L-Aspartate 4-semialdehyde => (2S,4S)-4-Hydroxy-2,3,4,5-tetrahydrodipicolinate. L-Aspartate 4-semialdehyde + Pyruvate <=> (2S,4S)-4-Hydroxy-2,3,4,5-tetrahydrodipicolinate + H2O (R10147, EC 4.3.3.7). Catalysed by 4-hydroxy-tetrahydrodipicolinate synthase: A3L10_03305.
